Nitrotoluene degradation - Acinetobacter indicus
KEGG pathway aid00633
Organism: Acinetobacter indicus (Prokaryotes > Bacteria > other Gammaproteobacteria > Acinetobacter)
Derived from the reference map by orthology, which does not show that the pathway is active here.
Class: Metabolism > Xenobiotics biodegradation and metabolism

## Reactions
  Trinitrotoluene => 4-Hydroxylamino-2,6-dinitrotoluene. Trinitrotoluene + 2 NADPH + 2 H+ <=> 4-Hydroxylamino-2,6-dinitrotoluene + 2 NADP+ + H2O (R08014, EC 1.-.-.-). Catalysed by nitroreductase / dihydropteridine reductase: CTZ23_06240; N-ethylmaleimide reductase: CTZ23_02580.
  Trinitrotoluene => 4-Hydroxylamino-2,6-dinitrotoluene. Trinitrotoluene + 2 NADH + 2 H+ <=> 4-Hydroxylamino-2,6-dinitrotoluene + 2 NAD+ + H2O (R08017, EC 1.-.-.-). Catalysed by nitroreductase / dihydropteridine reductase: CTZ23_06240; N-ethylmaleimide reductase: CTZ23_02580.
  Trinitrotoluene => 2-Hydroxylamino-4,6-dinitrotoluene. Trinitrotoluene + 2 NADH + 2 H+ <=> 2-Hydroxylamino-4,6-dinitrotoluene + 2 NAD+ + H2O (R08042, EC 1.-.-.-). Catalysed by nitroreductase / dihydropteridine reductase: CTZ23_06240; N-ethylmaleimide reductase: CTZ23_02580.
